Molybdopterin biosynthesis in Pikeienuella piscinae RR4-56

Genome GCF_011044155.1 (Alphaproteobacteria); 12 of 12 orthologous groups present.

- ModA, ABC-type molybdate transport system, periplasmic component (COG0725): G5B40_RS04485 (WP_165095549.1, 259 aa)
- ModB, ABC-type molybdate transport system, permease component (COG4149): G5B40_RS04480 (WP_165095547.1, 225 aa)
- ModC, ABC-type molybdate transport system, ATPase component (COG4148): G5B40_RS04475 (WP_165095544.1, 361 aa)
- MoaA, GTP 3',8-cyclase MoaA (COG2896; EC 4.1.99.22): G5B40_RS13080 (WP_165099382.1, 349 aa)
- MoaC, Molybdenum cofactor biosynthesis enzyme MoaC (COG0315; EC 4.6.1.17): G5B40_RS00045 (WP_165093540.1, 158 aa)
- MoaE, Molybdopterin synthase catalytic subunit MoaE (COG0314; EC 2.8.1.12): G5B40_RS17960 (WP_165101574.1, 145 aa)
- MoaD, Molybdopterin synthase sulfur carrier subunit MoaD (COG1977; EC 2.8.1.12): G5B40_RS17955 (WP_165101571.1, 82 aa)
- MobA, Molybdopterin-guanine dinucleotide biosynthesis protein A (COG0746; EC 2.7.7.77): G5B40_RS09905 (WP_165103493.1, 190 aa)
- MobB, Molybdopterin-guanine dinucleotide biosynthesis adapter protein (COG1763): G5B40_RS09910 (WP_165098054.1, 166 aa)
- ThiF, Molybdopterin biosynthesis adenylyltransferase (COG0476; EC 2.7.7.80): G5B40_RS13700 (WP_165099649.1, 251 aa)
- MoeA, Molybdopterin Mo-transferase (COG0303; EC 2.10.1.1): G5B40_RS00040 (WP_165093538.1, 399 aa), G5B40_RS09915 (WP_165098057.1, 416 aa)
- MoaB, Molybdopterin adenylyltransferase MoaB/MogA (COG0521; EC 2.7.7.75): G5B40_RS16405 (WP_165100771.1, 179 aa)
